# Nucleotide excision repair - Pseudomonas avellanae
KEGG pathway pavl03420
Organism: Pseudomonas avellanae (Prokaryotes > Bacteria > other Gammaproteobacteria > Pseudomonas)
Derived from the reference map by orthology, which does not show that the pathway is active here.
Class: Genetic Information Processing > Replication and repair

Nucleotide excision repair (NER) is a mechanism to recognize and repair bulky DNA damage caused by compounds, environmental carcinogens, and exposure to UV-light. In humans hereditary defects in the NER pathway are linked to at least three diseases: xeroderma pigmentosum (XP), Cockayne syndrome (CS), and trichothiodystrophy (TTD). The repair of damaged DNA involves at least 30 polypeptides within two different sub-pathways of NER known as transcription-coupled repair (TCR-NER) and global genome repair (GGR-NER). TCR refers to the expedited repair of lesions located in the actively transcribed strand of genes by RNA polymerase II (RNAP II). In GGR-NER the first step of damage recognition involves XPC-hHR23B complex together with XPE complex (in prokaryotes, uvrAB complex). The following steps of GGR-NER and TCR-NER are similar.

## Genes
  BKM03_18910: transcription-repair coupling factor [K03723; EC 5.6.2.4]
  BKM03_03685: excinuclease ABC subunit UvrA [K03701]
  BKM03_18485: excinuclease ABC subunit UvrB [K03702]
  uvrC (BKM03_13850): excinuclease ABC subunit UvrC [K03703]
  BKM03_29530: DNA helicase II [K03657; EC 5.6.2.4]
  BKM03_01955: DNA polymerase I [K02335; EC 2.7.7.7]
  BKM03_02185: NAD-dependent DNA ligase LigB [K01972; EC 6.5.1.2]
  BKM03_10840: NAD-dependent DNA ligase LigA [K01972; EC 6.5.1.2]
  BKM03_13775: ATP-dependent DNA helicase [K10844; EC 5.6.2.3]
